Lysine biosynthesis in Neotabrizicola shimadae N10

Genome GCF_019623905.1 (Alphaproteobacteria); 11 of 12 orthologous groups present.

- MetL1, Aspartate kinase (COG0527; EC 2.7.2.4): JO391_RS07445 (WP_220663811.1, 418 aa)
  L-aspartate + ATP = 4-phospho-L-aspartate + ADP
- Asd, Aspartate-semialdehyde dehydrogenase (COG0136; EC 1.2.1.11): JO391_RS19775 (WP_220662110.1, 340 aa)
  L-aspartate 4-semialdehyde + phosphate + NADP(+) = 4-phospho-L-aspartate + NADPH + H(+)
- DapA, 4-hydroxy-tetrahydrodipicolinate synthase (COG0329; EC 4.3.3.7): JO391_RS15160 (WP_220661286.1, 290 aa), JO391_RS17180 (WP_220661658.1, 303 aa)
  L-aspartate 4-semialdehyde + pyruvate = (2S,4S)-4-hydroxy-2,3,4,5-tetrahydrodipicolinate + H2O + H(+)
- DapB, 4-hydroxy-tetrahydrodipicolinate reductase (COG0289; EC 1.17.1.8): JO391_RS16230 (WP_220661484.1, 270 aa)
  (1) (S)-2,3,4,5-tetrahydrodipicolinate + NAD(+) + H2O = (2S,4S)-4-hydroxy-2,3,4,5-tetrahydrodipicolinate + NADH + H(+). (2) (S)-2,3,4,5-tetrahydrodipicolinate + NADP(+) + H2O = (2S,4S)-4-hydroxy-2,3,4,5-tetrahydrodipicolinate + NADPH + H(+)
- DapD, Tetrahydrodipicolinate N-succinyltransferase (COG2171; EC 2.3.1.117): JO391_RS15585 (WP_220661365.1, 274 aa)
  (S)-2,3,4,5-tetrahydrodipicolinate + succinyl-CoA + H2O = (S)-2-succinylamino-6-oxoheptanedioate + CoA
- AbgB, N-acetyldiaminopimelate deacetylase (COG1473; EC 3.5.1.47): JO391_RS04390 (WP_220662976.1, 391 aa), JO391_RS04395 (WP_220662977.1, 388 aa), JO391_RS05505 (WP_220663185.1, 386 aa), JO391_RS11365 (WP_220660607.1, 518 aa)
  N-acetyl-(2S,6S)-2,6-diaminopimelate + H2O = (2S,6S)-2,6-diaminopimelate + acetate
- DapF, Diaminopimelate epimerase (COG0253; EC 5.1.1.7): JO391_RS14190 (WP_220661114.1, 283 aa)
  (2S,6S)-2,6-diaminopimelate = meso-2,6-diaminopimelate
- LysA, Diaminopimelate decarboxylase (COG0019; EC 4.1.1.20): JO391_RS11490 (WP_220660629.1, 381 aa), JO391_RS12650 (WP_220660840.1, 408 aa), JO391_RS14825 (WP_220661223.1, 421 aa)
  meso-2,6-diaminopimelate + H(+) = L-lysine + CO2
- ARO8, 2-aminoadipate aminotransferase (COG1167; EC 2.6.1.39): JO391_RS04150 (WP_220662932.1, 493 aa), JO391_RS04830 (WP_220663060.1, 466 aa)
  L-2-aminoadipate + 2-oxoglutarate = 2-oxoadipate + L-glutamate
- LysX, LysW-2-aminoadipate ligase (COG0189; EC 6.3.2.43): JO391_RS03255 (WP_220662771.1, 314 aa)
  [amino-group carrier protein]-C-terminal-L-glutamate + L-2-aminoadipate + ATP = [amino-group carrier protein]-C-terminal-N-(1,4-dicarboxybutan-1-yl)-L-glutamine + ADP + phosphate + H(+)
- Saccharopine reductase, EC 1.5.1.10 (COG1748): JO391_RS09540 (WP_220664297.1, 539 aa), JO391_RS17560 (WP_220661728.1, 384 aa)
Not found in this genome: Lys2b (COG3320)
